# RNA biosynthesis > RNA polymerase II-dependent transcription > transcription co-activation > MEDIATOR complex > middle module

Organism: Dioscorea dumetorum
Source: MapMan bin assignment (PLAZA 5.0)

RNA biosynthesis > RNA polymerase II-dependent transcription > transcription co-activation > MEDIATOR complex > middle module > component MED4 (2):
DDU546G0010, DDU689G0019

RNA biosynthesis > RNA polymerase II-dependent transcription > transcription co-activation > MEDIATOR complex > middle module > component MED7 (2):
DDU272G0483 DDU341G0010

RNA biosynthesis > RNA polymerase II-dependent transcription > transcription co-activation > MEDIATOR complex > middle module > component MED9 (1):
- DDU613G0043

RNA biosynthesis > RNA polymerase II-dependent transcription > transcription co-activation > MEDIATOR complex > middle module > component MED10 (1):
- DDU613G0728

RNA biosynthesis > RNA polymerase II-dependent transcription > transcription co-activation > MEDIATOR complex > middle module > component MED21 (1):
DDU693G0802

RNA biosynthesis > RNA polymerase II-dependent transcription > transcription co-activation > MEDIATOR complex > middle module > component MED31 (1):
- DDU102G0029

Identifier: 15.3.4.4.2
Parent bin: RNA biosynthesis > RNA polymerase II-dependent transcription > transcription co-activation > MEDIATOR complex
Child terms with annotated genes: RNA biosynthesis > RNA polymerase II-dependent transcription > transcription co-activation > MEDIATOR complex > middle module > component MED4 (2); RNA biosynthesis > RNA polymerase II-dependent transcription > transcription co-activation > MEDIATOR complex > middle module > component MED7 (2); RNA biosynthesis > RNA polymerase II-dependent transcription > transcription co-activation > MEDIATOR complex > middle module > component MED9 (1); RNA biosynthesis > RNA polymerase II-dependent transcription > transcription co-activation > MEDIATOR complex > middle module > component MED10 (1); RNA biosynthesis > RNA polymerase II-dependent transcription > transcription co-activation > MEDIATOR complex > middle module > component MED21 (1); RNA biosynthesis > RNA polymerase II-dependent transcription > transcription co-activation > MEDIATOR complex > middle module > component MED31 (1)
